Purine and Pyrimidine Biosynthesis in Treponema pedis str T A4
Subsystem of EMBL GEMs Treponema pedis str T A4, a genome-scale metabolic model of Treponema pedis str T A4. It holds 20 reactions and 17 genes.
The model file names no subsystems; reactions are grouped by the subsystem or pathway that their identifiers have in BiGG, VMH, KEGG or MetaCyc, so a group may be only a fragment of its pathway.

1. Phosphoribosylaminoimidazole carboxylase (mutase rxn) (AIRC3), EC 5.4.99.18
   5-amino-1-(5-phospho-D-ribosyl)imidazole-4-carboxylate <-> 5-phosphoribosyl-5-carboxyaminoimidazole  (cytosol)
   Genes: WP_020964739.1

2. Aspartate carbamoyltransferase (ASPCT), EC 2.1.3.2
   L-Aspartate + Carbamoyl phosphate -> N-Carbamoyl-L-aspartate + H+ + Phosphate  (cytosol)
   Genes: WP_020964606.1

3. Dihydroorotase (DHORTS), EC 3.5.2.3
   (S)-Dihydroorotate + H2O <-> N-Carbamoyl-L-aspartate + H+  (cytosol)
   Genes: WP_020964162.1

4. CTP synthase (glutamine) (CTPS2), EC 6.3.4.2
   ATP + L-Glutamine + H2O + UTP -> ADP + CTP + L-Glutamate + 2 H+ + Phosphate  (cytosol)
   Genes: WP_024466119.1

5. Dihydroorotic acid (menaquinone-8) (DHORD5)
   (S)-Dihydroorotate + Menaquinone 8 -> Menaquinol 8 + Orotate  (cytosol)

6. Orotate phosphoribosyltransferase (ORPT), EC 2.4.2.10
   Orotidine 5'-phosphate + Diphosphate <-> Orotate + 5-Phospho-alpha-D-ribose 1-diphosphate  (cytosol)
   Genes: WP_020965919.1

7. Glutamine phosphoribosyldiphosphate amidotransferase (GLUPRT), EC 2.4.2.14
   L-Glutamine + H2O + 5-Phospho-alpha-D-ribose 1-diphosphate -> L-Glutamate + Diphosphate + 5-Phospho-beta-D-ribosylamine  (cytosol)
   Genes: WP_020965757.1

8. Phosphoribosylglycinamide synthase (PRAGSr), EC 6.3.4.13
   ATP + Glycine + 5-Phospho-beta-D-ribosylamine <-> ADP + N1-(5-Phospho-D-ribosyl)glycinamide + H+ + Phosphate  (cytosol)
   Genes: WP_020965433.1

9. Phosphoribosylglycinamide formyltransferase (GARFT), EC 2.1.2.2
   10-Formyltetrahydrofolate + N1-(5-Phospho-D-ribosyl)glycinamide <-> N2-Formyl-N1-(5-phospho-D-ribosyl)glycinamide + H+ + 5,6,7,8-Tetrahydrofolate  (cytosol)
   Genes: WP_020966045.1

10. Phosphoribosylformylglycinamidine synthase (PRFGS), EC 6.3.5.3
   ATP + N2-Formyl-N1-(5-phospho-D-ribosyl)glycinamide + L-Glutamine + H2O -> ADP + 2-(Formamido)-N1-(5-phospho-D-ribosyl)acetamidine + L-Glutamate + H+ + Phosphate  (cytosol)
   Genes: WP_020966298.1 and WP_020966490.1

11. Phosphoribosylaminoimidazole synthase (PRAIS), EC 6.3.3.1
   ATP + 2-(Formamido)-N1-(5-phospho-D-ribosyl)acetamidine -> ADP + 5-amino-1-(5-phospho-D-ribosyl)imidazole + 2 H+ + Phosphate  (cytosol)
   Genes: WP_020965790.1

12. Phosphoribosylaminoimidazole carboxylase (AIRC2), EC 6.3.4.18
   5-amino-1-(5-phospho-D-ribosyl)imidazole + ATP + Bicarbonate -> 5-phosphoribosyl-5-carboxyaminoimidazole + ADP + H+ + Phosphate  (cytosol)
   Genes: WP_020964739.1

13. Phosphoribosylaminoimidazolecarboxamide formyltransferase (AICART), EC 2.1.2.3
   10-Formyltetrahydrofolate + 5-Amino-1-(5-Phospho-D-ribosyl)imidazole-4-carboxamide <-> 5-Formamido-1-(5-phospho-D-ribosyl)imidazole-4-carboxamide + 5,6,7,8-Tetrahydrofolate  (cytosol)
   Genes: WP_020965585.1

14. IMP cyclohydrolase (IMPC), EC 3.5.4.10
   H2O + IMP <-> 5-Formamido-1-(5-phospho-D-ribosyl)imidazole-4-carboxamide  (cytosol)
   Genes: WP_020965585.1

15. Dihydoorotic acid dehydrogenase  irreversible (DHORDi), EC 1.3.99.11
   (S)-Dihydroorotate + O2 -> Hydrogen peroxide + Orotate  (cytosol)

16. IMP dehydrogenase (IMPD), EC 1.1.1.205
   H2O + IMP + NAD+ -> H+ + NADH + Xanthosine 5'-phosphate  (cytosol)
   Genes: WP_020964109.1

17. GMP synthase (GMPS2), EC 6.3.5.2
   ATP + L-Glutamine + H2O + Xanthosine 5'-phosphate -> AMP + L-Glutamate + GMP + 2 H+ + Diphosphate  (cytosol)
   Genes: WP_024465680.1

18. Orotidine-5'-phosphate decarboxylase (OMPDC), EC 4.1.1.23
   H+ + Orotidine 5'-phosphate -> CO2 + UMP  (cytosol)
   Genes: WP_020965789.1

19. Phosphoribosylaminoimidazolesuccinocarboxamide synthase (PRASCSi), EC 6.3.2.6
   5-amino-1-(5-phospho-D-ribosyl)imidazole-4-carboxylate + L-Aspartate + ATP -> (S)-2-[5-Amino-1-(5-phospho-D-ribosyl)imidazole-4-carboxamido]succinate + ADP + H+ + Phosphate  (cytosol)
   Genes: WP_029408948.1

20. Adenylosuccinate lyase (ADSL2r), EC 4.3.2.2
   (S)-2-[5-Amino-1-(5-phospho-D-ribosyl)imidazole-4-carboxamido]succinate <-> 5-Amino-1-(5-Phospho-D-ribosyl)imidazole-4-carboxamide + Fumarate  (cytosol)
   Genes: WP_020965551.1

Genes: WP_020965551.1, WP_020965585.1, WP_020964739.1, WP_020964606.1, WP_024466119.1, WP_020964162.1, WP_020966045.1, WP_020965757.1, WP_024465680.1, WP_020964109.1, WP_020965789.1, WP_020965919.1, WP_020965433.1, WP_020965790.1, WP_029408948.1, WP_020966298.1, WP_020966490.1